Organism: Cupriavidus taiwanensis LMG 19424. Proteins placed by automatic annotation (unreviewed entries).

Member: UDP-glucose 4-epimerase (EC 5.1.3.2). Genes: galE (RALTA_B0236, B2AI37)
  UDP-alpha-D-glucose = UDP-alpha-D-galactose [RHEA:22168]

Pathway: galactose metabolism (carbohydrate metabolism) in Cupriavidus taiwanensis LMG 19424.
